Pathway: One carbon pool by folate - Clavelina lepadiformis (light-bulb sea squirt)
KEGG pathway clep00670
Organism: Clavelina lepadiformis (light-bulb sea squirt) (Eukaryotes > Animals > other Chordates > Tunicates)
Genes are placed on KEGG's reference pathway by orthology. The organism may not use every step.
Only part of this genome's gene assignments is listed here.
Class: Metabolism > Metabolism of cofactors and vitamins

Betaine biosynthesis, choline => betaine (module M00555, complete in this genome):
(1) Choline => Betaine aldehyde. Choline + Acceptor <=> Betaine aldehyde + Reduced acceptor (R01025, EC 1.1.99.1). Catalysed by choline dehydrogenase: 143449739.
(2) Betaine aldehyde => Betaine. Betaine aldehyde + NAD+ + H2O <=> Betaine + NADH + 2 H+ (R02565, EC 1.2.1.8). Catalysed by aldehyde dehydrogenase family 7 member A1: 143463234. Alternatively: Betaine aldehyde + NADP+ + H2O <=> Betaine + NADPH + 2 H+ (R02566, EC 1.2.1.8). Catalysed by aldehyde dehydrogenase family 7 member A1: 143463234.

Methionine degradation (module M00035, partly present):
(1) L-Methionine => S-Adenosyl-L-methionine. Orthophosphate + Diphosphate + S-Adenosyl-L-methionine <=> ATP + L-Methionine + H2O (R00177, EC 2.5.1.6). Catalysed by S-adenosylmethionine synthetase: 143465025.
(2) S-Adenosyl-L-methionine => S-Adenosyl-L-homocysteine. S-Adenosyl-L-methionine + DNA cytosine <=> S-Adenosyl-L-homocysteine + 5-Methylcytosine in DNA (R04858, EC 2.1.1.37). Catalysed by DNA (cytosine-5)-methyltransferase 1: 143459002; DNA (cytosine-5)-methyltransferase 3: 143470195.
(3) S-Adenosyl-L-homocysteine => L-Homocysteine. Reaction R00192.
(4) L-Serine + L-Homocysteine => L-Cystathionine. L-Serine + L-Homocysteine <=> L-Cystathionine + H2O (R01290, EC 4.2.1.22). Catalysed by cystathionine beta-synthase: 143446587.

Further reactions:
5-Methyltetrahydrofolate <=> Tetrahydrofolate. 5-Methyltetrahydrofolate + L-Homocysteine <=> Tetrahydrofolate + L-Methionine (R00946, EC 2.1.1.13). Catalysed by 5-methyltetrahydrofolate--homocysteine methyltransferase: 143459732.
Tetrahydrofolate <=> 5,10-Methylenetetrahydrofolate. [Protein]-S8-aminomethyldihydrolipoyllysine + Tetrahydrofolate <=> Dihydrolipoylprotein + 5,10-Methylenetetrahydrofolate + Ammonia (R04125, EC 2.1.2.10). Catalysed by glycine cleavage system T protein (aminomethyltransferase): 143459110.
5,10-Methylenetetrahydrofolate => 5-Methyltetrahydrofolate. 5-Methyltetrahydrofolate + NADP+ <=> 5,10-Methylenetetrahydrofolate + NADPH + H+ (R01224, EC 1.5.1.53). Catalysed by methylenetetrahydrofolate reductase (NADPH): 143446714.
Dihydrofolate <=> Tetrahydrofolate. Tetrahydrofolate + NAD+ <=> Dihydrofolate + NADH + H+ (R00936, EC 1.5.1.3). Catalysed by dihydrofolate reductase: 143465551.
Dihydrofolate <=> Tetrahydrofolate. Tetrahydrofolate + NADP+ <=> Dihydrofolate + NADPH + H+ (R00939, EC 1.5.1.3). Catalysed by dihydrofolate reductase: 143465551.
5,10-Methenyltetrahydrofolate => Folinic acid. Folinic acid <=> 5,10-Methenyltetrahydrofolate + H2O (R02300, EC 2.1.2.10). Catalysed by glycine cleavage system T protein (aminomethyltransferase): 143459110.
Folinic acid => 5,10-Methenyltetrahydrofolate. ATP + Folinic acid + H+ <=> ADP + Orthophosphate + 5,10-Methenyltetrahydrofolate (R02301, EC 6.3.3.2). Catalysed by 5-formyltetrahydrofolate cyclo-ligase: 143473041.
5,10-Methenyltetrahydrofolate => Tetrahydrofolate. 5'-Phosphoribosylglycinamide + 5,10-Methenyltetrahydrofolate + H2O <=> 5'-Phosphoribosyl-N-formylglycinamide + Tetrahydrofolate (R04326, EC 2.1.2.2). Catalysed by phosphoribosylamine--glycine ligase / phosphoribosylglycinamide formyltransferase / phosphoribosylformylglycinamidine cyclo-ligase: 143445232.
10-Formyltetrahydrofolate => Tetrahydrofolate. 10-Formyltetrahydrofolate + NADP+ + H2O <=> Tetrahydrofolate + CO2 + NADPH + H+ (R00941, EC 1.5.1.6). Catalysed by formyltetrahydrofolate dehydrogenase: 143459367.
10-Formyltetrahydrofolate <=> Tetrahydrofolate. 10-Formyltetrahydrofolate + 5'-Phosphoribosylglycinamide <=> Tetrahydrofolate + 5'-Phosphoribosyl-N-formylglycinamide (R04325, EC 2.1.2.2). Catalysed by phosphoribosylamine--glycine ligase / phosphoribosylglycinamide formyltransferase / phosphoribosylformylglycinamidine cyclo-ligase: 143445232.
10-Formyltetrahydrofolate <=> Tetrahydrofolate. 10-Formyltetrahydrofolate + 1-(5'-Phosphoribosyl)-5-amino-4-imidazolecarboxamide <=> Tetrahydrofolate + 1-(5'-Phosphoribosyl)-5-formamido-4-imidazolecarboxamide (R04560, EC 2.1.2.3). Catalysed by phosphoribosylaminoimidazolecarboxamide formyltransferase / IMP cyclohydrolase: 143465122.
L-Homocysteine => L-Methionine. S-Methyl-L-methionine + L-Homocysteine <=> 2 L-Methionine (R11063, EC 2.1.1.10). Catalysed by homocysteine S-methyltransferase: 143462650.
Folate => Tetrahydrofolate. Tetrahydrofolate + 2 NAD+ <=> Folate + 2 NADH + 2 H+ (R00937, EC 1.5.1.3). Catalysed by dihydrofolate reductase: 143465551.
Folate => Tetrahydrofolate. Tetrahydrofolate + 2 NADP+ <=> Folate + 2 NADPH + 2 H+ (R00940, EC 1.5.1.3). Catalysed by dihydrofolate reductase: 143465551.
Folate <=> Dihydrofolate. Dihydrofolate + NAD+ <=> Folate + NADH + H+ (R02235, EC 1.5.1.3). Catalysed by dihydrofolate reductase: 143465551.
Folate <=> Dihydrofolate. Dihydrofolate + NADP+ <=> Folate + NADPH + H+ (R02236, EC 1.5.1.3). Catalysed by dihydrofolate reductase: 143465551.

Other genes on the map:
143450721: dihydrolipoyl dehydrogenase [K00382; EC 1.8.1.4]
143452284: glycine cleavage system H protein [K02437]

Modules complete in this genome:
Betaine biosynthesis, choline => betaine (M00555)
